# RNA biosynthesis > RNA polymerase II-dependent transcription > transcription co-activation > SAGA complex > DUB histone deubiquitinating module > component SUS1/ENY2

Organism: Aquilegia oxysepala
Source: MapMan bin assignment (PLAZA 5.0)

Genes assigned to this bin (3):
- Aqoxy2G02223
- Aqoxy5G03385
- Aqoxy7G00951

Identifier: 15.3.4.3.2.3
Parent bin: RNA biosynthesis > RNA polymerase II-dependent transcription > transcription co-activation > SAGA complex > DUB histone deubiquitinating module
